Lipoprotein biosynthesis (signal peptide cleavage) in Komagataeibacter saccharivorans

Class: Protein modification. Proteins placed by automatic annotation (unreviewed entries).

Other members. Genes: lspA (CD178_01600, A0A347WBY0)
